MapMan bin: Nucleotide metabolism > purines > catabolism
Species: Beta vulgaris
Database: MapMan bin assignment (PLAZA 5.0)
Identifier: 6.1.5
Parent bin: Nucleotide metabolism > purines
Child terms with annotated genes: Nucleotide metabolism > purines > catabolism > 5'-nucleotidase (1); Nucleotide metabolism > purines > catabolism > ureidoglycolate amidohydrolase (1); Nucleotide metabolism > purines > catabolism > guanosine deaminase (GSDA) (2); Nucleotide metabolism > purines > catabolism > NSH1-NSH2 nucleoside hydrolase heterodimer (1); Nucleotide metabolism > purines > catabolism > xanthine dehydrogenase (XDH) (2); Nucleotide metabolism > purines > catabolism > urate oxidase (UOX) (1); Nucleotide metabolism > purines > catabolism > S-allantoin synthase (TTL) (1); Nucleotide metabolism > purines > catabolism > allantoinase (1); Nucleotide metabolism > purines > catabolism > allantoate amidohydrolase (AAH) (1); Nucleotide metabolism > purines > catabolism > ureidoglycine aminohydrolase (1)

Nucleotide metabolism > purines > catabolism > 5'-nucleotidase (1):
EL10Ac1g01756

Nucleotide metabolism > purines > catabolism > ureidoglycolate amidohydrolase (1):
EL10Ac3g05890

Nucleotide metabolism > purines > catabolism > guanosine deaminase (GSDA) (2):
EL10Ac4g09188, EL10Ac4g09189

Nucleotide metabolism > purines > catabolism > NSH1-NSH2 nucleoside hydrolase heterodimer (1):
EL10Ac7g16942

Nucleotide metabolism > purines > catabolism > xanthine dehydrogenase (XDH) (2):
EL10Ac4g10268, EL10Ac4g10284

Nucleotide metabolism > purines > catabolism > urate oxidase (UOX) (1):
EL10Ac4g08718

Nucleotide metabolism > purines > catabolism > S-allantoin synthase (TTL) (1):
EL10Ac1g00692

Nucleotide metabolism > purines > catabolism > allantoinase (1):
EL10Ac8g20366

Nucleotide metabolism > purines > catabolism > allantoate amidohydrolase (AAH) (1):
EL10Ac7g17240

Nucleotide metabolism > purines > catabolism > ureidoglycine aminohydrolase (1):
EL10Ac5g12270
